Coenzyme F0 biosynthesis in Chara braunii

Class: Cofactor biosynthesis. Proteins placed by automatic annotation (unreviewed entries).

Member: 5-amino-6-(D-ribitylamino)uracil--L-tyrosine 4-hydroxyphenyl transferase (EC 2.5.1.147); 7,8-didemethyl-8-hydroxy-5-deazariboflavin synthase (EC 4.3.1.32). Genes: CBR_g41420 (A0A388LVZ5)
  5-amino-6-(D-ribitylamino)uracil + L-tyrosine + S-adenosyl-L-methionine = 5-amino-5-(4-hydroxybenzyl)-6-(D-ribitylimino)-5,6-dihydrouracil + 2-iminoacetate + 5'-deoxyadenosine + L-methionine + H(+) [RHEA:55200]
  5-amino-5-(4-hydroxybenzyl)-6-(D-ribitylimino)-5,6-dihydrouracil + S-adenosyl-L-methionine = 7,8-didemethyl-8-hydroxy-5-deazariboflavin + 5'-deoxyadenosine + L-methionine + NH4(+) + H(+) [RHEA:55204]
